Pathway: Sulfur relay system - Sphingomonas sanxanigenens
KEGG pathway ssan04122
Organism: Sphingomonas sanxanigenens (Prokaryotes > Bacteria > Alphaproteobacteria > Sphingomonas)
Projected from a reference pathway through KEGG orthologs, so not all of it need apply to this organism.
Class: Genetic Information Processing > Folding, sorting and degradation

Interactions and regulation (reference wiring, genes placed by orthology)
  NX02_04950 [iscS]/NX02_04955 [iscS] activates NX02_14025 [TST].
  NX02_04950 [iscS]/NX02_04955 [iscS] activates NX02_26910 [tusA].
  NX02_10460 [moaD] binds NX02_29735 [moeB].
  NX02_10460 [moaD] activates NX02_10465 [MOCS2B].
  NX02_04950 [iscS]/NX02_04955 [iscS] activates NX02_29735 [moeB].

Genes
  NX02_04950: hypothetical protein [K04487; EC 2.8.1.7]
  NX02_04955: hypothetical protein [K04487; EC 2.8.1.7]
  NX02_14025: hypothetical protein [K01011; EC 2.8.1.1, 2.8.1.2]
  NX02_26910: hypothetical protein [K04085; EC 2.8.1.-]
  NX02_26145: thiouridylase [K00566; EC 2.8.1.13]
  NX02_10465: hypothetical protein [K03635; EC 2.8.1.12]
  NX02_10130: hypothetical protein [K03639; EC 4.1.99.22]
  NX02_10460: hypothetical protein [K03636]
  NX02_29735: thiamine biosynthesis protein ThiF [K21029; EC 2.7.7.80]
  NX02_27080: hypothetical protein [K03637; EC 4.6.1.17]
  NX02_11135: molybdopterin biosynthesis protein [K03638; EC 2.7.7.75]
